Crown root development

Organism: Humulus lupulus var. lupulus
Source: Plant Reactome R-HLP-9030680

Inferred computationally, by protein orthology, from the curated rice pathway; names of forms and residue numbers follow that pathway's proteins.

Parent pathway: Root structure development

Steps (the source gives no order):

Reaction 1: Expression of IAA6
Outputs: HUMLU_pri_001331F.g15.t1
Takes place in: nucleoplasm

Reaction 2: Expression of FSM
Outputs: Homologues of FSM
Takes place in: nucleoplasm
Where:
  Homologues of FSM = any of HUMLU_pri_007119F.g10.t2, HUMLU_pri_003044F.g4.t1

Genes (3): HUMLU_pri_001331F.g15.t1, HUMLU_pri_003044F.g4.t1, HUMLU_pri_007119F.g10.t2